A KEGG organism pathway
Organism: Nitrosospira sp. NRS527 (Prokaryotes > Bacteria > Betaproteobacteria > Nitrosospira)
Projected from a reference pathway through KEGG orthologs, so not all of it need apply to this organism.

Reactions:
Succinate + Quinone => Fumarate + Hydroquinone. Quinone + Succinate <=> Hydroquinone + Fumarate (R02164, EC 1.3.5.1). Catalysed by succinate dehydrogenase flavoprotein subunit: NNRS527_00850; succinate dehydrogenase iron-sulfur subunit: NNRS527_00847; succinate dehydrogenase cytochrome b subunit: NNRS527_00852; succinate dehydrogenase membrane anchor subunit: NNRS527_00851.
Ubiquinone + NADH + H+ => Ubiquinol + NAD+. Ubiquinone + NADH + H+ + 4 H+ <=> Ubiquinol + NAD+ + 4 H+ (R11945, EC 7.1.1.2). Catalysed by NADH-quinone oxidoreductase subunit A: NNRS527_00883, NNRS527_01119; NADH-quinone oxidoreductase subunit B: NNRS527_00884, NNRS527_01120; NADH-quinone oxidoreductase subunit C: NNRS527_01121; NADH-quinone oxidoreductase subunit D: NNRS527_01122; NADH-quinone oxidoreductase subunit E: NNRS527_00886, NNRS527_01123; NADH-quinone oxidoreductase subunit F: NNRS527_00887, NNRS527_01124; NADH-quinone oxidoreductase subunit G: NNRS527_00888, NNRS527_01126; NADH-quinone oxidoreductase subunit H: NNRS527_00889, NNRS527_01127; NADH-quinone oxidoreductase subunit I: NNRS527_00890, NNRS527_01128; NADH-quinone oxidoreductase subunit J: NNRS527_00891, NNRS527_01129; NADH-quinone oxidoreductase subunit K: NNRS527_00892, NNRS527_01130; NADH-quinone oxidoreductase subunit L: NNRS527_00893, NNRS527_01131; NADH-quinone oxidoreductase subunit M: NNRS527_00894, NNRS527_01132; NADH-quinone oxidoreductase subunit N: NNRS527_00895, NNRS527_01133; NADH-quinone oxidoreductase subunit C/D: NNRS527_00885.

Other genes on the map:
NNRS527_01797: NADH dehydrogenase-like protein [K03885; EC 1.6.5.9]
NNRS527_01044: Ubiquinol-cytochrome c reductase iron-sulfur subunit [K00411; EC 7.1.1.8]
NNRS527_01043: Cytochrome b [K00412]
NNRS527_01042: Ammonia monooxygenase gamma subunit [K00413]
NNRS527_00164: Protoheme IX farnesyltransferase [K02257; EC 2.5.1.141]
NNRS527_00160: Cytochrome c oxidase subunit 3 [K02276; EC 7.1.1.9]
NNRS527_00431: hypothetical protein [K02276; EC 7.1.1.9]
NNRS527_02001: Cytochrome c oxidase subunit 3 [K02276; EC 7.1.1.9]
NNRS527_00157: Cytochrome c oxidase subunit 1 [K02274; EC 7.1.1.9]
NNRS527_00432: Cytochrome c oxidase subunit 1 [K02274; EC 7.1.1.9]
NNRS527_02003: Cytochrome c oxidase subunit 1 [K02274; EC 7.1.1.9]
NNRS527_02977: hypothetical protein [K02274; EC 7.1.1.9]
NNRS527_00156: hypothetical protein [K02275; EC 7.1.1.9]
NNRS527_00433: Cytochrome c oxidase subunit 2 [K02275; EC 7.1.1.9]
NNRS527_02005: hypothetical protein [K02275; EC 7.1.1.9]
NNRS527_02978: hypothetical protein [K02275; EC 7.1.1.9]
NNRS527_00158: Cytochrome c oxidase assembly protein CtaG [K02258]
NNRS527_01255: Heme A synthase [K02259; EC 1.17.99.9]
NNRS527_00286: Cytochrome c-552 [K08738]
NNRS527_01734: ATP synthase subunit alpha [K02111; EC 7.1.2.2, 7.2.2.1]
NNRS527_02779: ATP synthase subunit alpha [K02111; EC 7.1.2.2, 7.2.2.1]
NNRS527_01741: ATP synthase subunit beta [K02112; EC 7.1.2.2, 7.2.2.1]
NNRS527_02777: ATP synthase subunit beta 1 [K02112; EC 7.1.2.2, 7.2.2.1]
NNRS527_01733: ATP synthase gamma chain [K02115]
NNRS527_02778: ATP synthase gamma chain [K02115]
NNRS527_02780: ATP synthase subunit delta [K02113]
NNRS527_01740: ATP synthase epsilon chain [K02114]
NNRS527_02776: ATP synthase epsilon chain [K02114]
NNRS527_01737: ATP synthase subunit a [K02108]
NNRS527_02783: ATP synthase subunit a [K02108]
NNRS527_01735: ATP synthase subunit b [K02109]
NNRS527_02781: ATP synthase subunit b [K02109]
NNRS527_01736: ATP synthase subunit c [K02110]
NNRS527_02782: ATP synthase subunit c [K02110]
NNRS527_02239: Inorganic pyrophosphatase [K01507; EC 3.6.1.1]
NNRS527_03018: Inorganic pyrophosphatase [K01507; EC 3.6.1.1]
NNRS527_00333: Polyphosphate kinase [K00937; EC 2.7.4.1]
NNRS527_01368: Polyphosphate:ADP phosphotransferase [K22468; EC 2.7.4.34]

This pathway is Oxidative phosphorylation - Nitrosospira sp. NRS527.
KEGG pathway niz00190
Class: Metabolism > Energy metabolism

Modules complete in this genome:
NADH:quinone oxidoreductase, prokaryotes (M00144)
Succinate dehydrogenase, prokaryotes (M00149)
Cytochrome bc1 complex respiratory unit (M00151)
Cytochrome c oxidase, prokaryotes (M00155)
F-type ATPase, prokaryotes and chloroplasts (M00157)
